MapMan bin: Phytohormone action > ethylene > perception and signal transduction > signal transducer (EIN3/EIL)
Species: Saccharum spontaneum
Database: MapMan bin assignment (PLAZA 5.0)
Identifier: 11.5.2.8
Parent bin: Phytohormone action > ethylene > perception and signal transduction

Genes assigned to this bin (21):
- Sspon.01G0008670-1A
- Sspon.01G0008670-1P
- Sspon.01G0008670-2B
- Sspon.01G0008670-2P
- Sspon.01G0008670-3D
- Sspon.01G0008670-3P
- Sspon.02G0011630-1A
- Sspon.02G0011630-1P
- Sspon.02G0011630-2C
- Sspon.02G0011630-3D
- Sspon.02G0022320-1A
- Sspon.02G0022320-2C
- Sspon.02G0022320-3D
- Sspon.04G0009870-1A
- Sspon.04G0009870-1P
- Sspon.04G0009870-2B
- Sspon.04G0009870-2P
- Sspon.04G0009870-3C
- Sspon.04G0009870-4D
- Sspon.06G0001650-1A
- Sspon.06G0001650-2C
